L-tryptophan biosynthesis in Enhygromyxa salina

Class: Amino-acid biosynthesis. Proteins placed by automatic annotation (unreviewed entries).

Sub-pathway: L-tryptophan from chorismate
Step 2 of 5: anthranilate phosphoribosyltransferase (EC 2.4.2.18). Genes: trpD (ENSA5_50860, A0A2S9XGZ5)
  N-(5-phospho-beta-D-ribosyl)anthranilate + diphosphate = 5-phospho-alpha-D-ribose 1-diphosphate + anthranilate [RHEA:11768]
Step 3 of 5: phosphoribosylanthranilate isomerase (EC 5.3.1.24). Genes: trpF (ENSA5_50880, A0A2S9XHJ2)
  N-(5-phospho-beta-D-ribosyl)anthranilate = 1-(2-carboxyphenylamino)-1-deoxy-D-ribulose 5-phosphate [RHEA:21540]
Step 4 of 5: indole-3-glycerol-phosphate synthase (EC 4.1.1.48). Genes: trpC (ENSA5_50870, A0A2S9XHC8)
  1-(2-carboxyphenylamino)-1-deoxy-D-ribulose 5-phosphate + H(+) = (1S,2R)-1-C-(indol-3-yl)glycerol 3-phosphate + CO2 + H2O [RHEA:23476]
Step 5 of 5: tryptophan synthase (EC 4.2.1.20). Genes: trpA (ENSA5_50900, A0A2S9XH00), trpB_2 (ENSA5_50890, A0A2S9XH11), trpB_1 (ENSA5_08480, A0A2S9YGW7)
  (1S,2R)-1-C-(indol-3-yl)glycerol 3-phosphate + L-serine = D-glyceraldehyde 3-phosphate + L-tryptophan + H2O [RHEA:10532]
